Organism: Francisella frigiditurris. Proteins placed by automatic annotation (unreviewed entries).

Member: apolipoprotein N-acyltransferase (EC 2.3.1.269). Genes: lnt (KX01_1060, A0A1J0KTC3)
  N-terminal S-1,2-diacyl-sn-glyceryl-L-cysteinyl-[lipoprotein] + a glycerophospholipid = N-acyl-S-1,2-diacyl-sn-glyceryl-L-cysteinyl-[lipoprotein] + a 2-acyl-sn-glycero-3-phospholipid + H(+) [RHEA:48228]

Pathway: lipoprotein biosynthesis (N-acyl transfer) (protein modification) in Francisella frigiditurris.
